Organism: Olea europaea
Source: MapMan bin assignment (PLAZA 5.0)

Genes assigned to this bin (1):
- Oeu034802.1

MapMan bin: Phytohormone action > salicylic acid > perception and signal transduction > receptor protein (NPR1)
Identifier: 11.8.2.2
Parent bin: Phytohormone action > salicylic acid > perception and signal transduction
